# Novobiocin biosynthesis - Gordonia mangrovi
KEGG pathway gmg00401
Organism: Gordonia mangrovi (Prokaryotes > Bacteria > Actinomycetota > Gordonia)
Genes are placed on KEGG's reference pathway by orthology. The organism may not use every step.
Class: Metabolism > Biosynthesis of other secondary metabolites

## Reactions
L-Tyrosine <=> 3-(4-Hydroxyphenyl)pyruvate. L-Tyrosine + 2-Oxoglutarate <=> 3-(4-Hydroxyphenyl)pyruvate + L-Glutamate (R00734, EC 2.6.1.9). Catalysed by histidinol-phosphate aminotransferase: cobC (NWF22_00520), hisC (NWF22_11255), NWF22_17370, NWF22_24300.
Prephenate => 3-(4-Hydroxyphenyl)pyruvate. Prephenate + NAD+ <=> 3-(4-Hydroxyphenyl)pyruvate + CO2 + NADH + H+ (R01728, EC 1.3.1.12). Catalysed by prephenate dehydrogenase: NWF22_11290.
